L-cysteine biosynthesis in Chenopodium quinoa

Class: Amino-acid biosynthesis. Proteins placed by automatic annotation (unreviewed entries).

Other members. Genes: AUR62017066 (A0A803LQ37), AUR62029926 (A0A803MIH8), LOC110694596 (A0A803MR76)
